# RNA processing > organelle machinery > RNA modification > C-to-U RNA editing > PPR-type RNA editing factor activities > RNA editing factor (OTP72)

Organism: Schrenkiella parvula
Source: MapMan bin assignment (PLAZA 5.0)

Genes assigned to this bin (1):
- Sp3g12100

Identifier: 16.11.3.3.4.26
Parent bin: RNA processing > organelle machinery > RNA modification > C-to-U RNA editing > PPR-type RNA editing factor activities
